Organism: Lactobacillus gasseri ATCC 33323 = JCM 1131. Proteins placed by automatic annotation (unreviewed entries).

Sub-pathway: UMP from uridine
Step 1 of 1: uridine/cytidine kinase (EC 2.7.1.48). Genes: udk (LGAS_0537, A0A805YZG3)
  uridine + ATP = UMP + ADP + H(+) [RHEA:16825]
  cytidine + ATP = CMP + ADP + H(+) [RHEA:24674]

Pathway: UMP biosynthesis via salvage pathway (pyrimidine metabolism) in Lactobacillus gasseri ATCC 33323 = JCM 1131.
